# Pancreatic cancer - Dipodomys merriami (Merriam's kangaroo rat)
KEGG pathway dmer05212
Organism: Dipodomys merriami (Merriam's kangaroo rat) (Eukaryotes > Animals > Mammals > Rodents)
Genes are placed on KEGG's reference pathway by orthology. The organism may not use every step.
Only part of this genome's gene assignments is listed here.
Class: Human Diseases > Cancer: specific types

[Interactions and regulation (reference wiring, genes placed by orthology)]
  Kras activates Pik3ca group (Pik3ca, Pik3cb, Pik3cd, Pik3r3, Pik3r2, Pik3r1, 138827160 [PIK3CA_B_D]), Braf/Araf/138824822 [RAF1] and Ralgds/138831822 [RALGDS].
  Braf/Araf/138824822 [RAF1] activates Map2k1 by phosphorylation.
  Map2k1 activates Mapk1/138841723 [ERK] and Mapk9/Mapk10/Mapk8 by phosphorylation.
  Ralgds/138831822 [RALGDS] activates Rala/Ralb.
  Rala/Ralb activates Ralbp1 and Pld1/Pld2.
  Pld1/Pld2 activates Phosphatidate.
  Ralbp1 inhibits Rac1 group (Rac1, Cdc42, Rac2, Rac3).
  Phosphatidylinositol-3,4,5-trisphosphate activates Pik3ca group, Arhgef6 and Akt3/138811222 [AKT].
  Arhgef6 activates Rac1/Rac2/Rac3.
  Rac1/Rac2/Rac3 activates Nfkb1/138818806 [RELA].
  Akt3/138811222 [AKT] activates Chuk/Ikbkb/Ikbkg by phosphorylation.
  Akt3/138811222 [AKT] inhibits Casp9/138814823 [CASP9] by phosphorylation.
  Chuk/Ikbkb/Ikbkg activates Nfkb1/138818806 [RELA].
  Tgfa activates Egfr.
  Egfr binds Erbb2.
  Egf activates Egfr.
  The complex of Erbb2 + Egfr acts indirectly on Pik3ca group.
  Pik3ca group activates Phosphatidylinositol-3,4,5-trisphosphate.
  Akt3/138811222 [AKT] activates Bcl2l1.
  Akt3/138811222 [AKT] acts indirectly on Nfkb1/138818806 [RELA].
  Akt3/138811222 [AKT] activates Mtor by phosphorylation.
  Mtor activates Rps6kb1/138818718 [RPS6KB]/138824368 [RPS6KB].
  Nfkb1/138818806 [RELA] induces expression of Vegfa.
  Stat3 induces expression of Vegfa.
  Stat1 induces expression of Vegfa.
  138817585 [CDKN2A] dissociates from Cdk4/Cdk6 (missing interaction).
  Cdk4/Cdk6 binds Ccnd1.
  Tp53 has lost its interaction with Cdkn1a, Gadd45a group (Gadd45a, Gadd45g, 138807585 [GADD45], 138813927 [GADD45]), Bax, Bak1, Ddb2 and 138833017 [POLK]/138834385 [POLK].
  The complex of Cdk4/Cdk6 + Ccnd1 phosphorylates Rb1.
  Rb1 dissociates from E2f1/E2f2/E2f3.
  Tgfb2 group (Tgfb2, Tgfb3, 138811181 [TGFB1], 138812781 [TGFB1]) activates the complex of Tgfbr1 + Tgfbr2.
  The complex of Tgfbr1 + Tgfbr2 activates Smad2/Smad3 by phosphorylation.
  Smad2/Smad3 binds Smad4.
  Tgfbr1 binds Tgfbr2.
  Brca2 binds Rad51.

[Genes]
  Pik3ca (138806468): phosphatidylinositol-4,5-bisphosphate 3-kinase catalytic subunit alpha/beta/delta [K00922; EC 2.7.1.153]
  Pik3cb (138816015): phosphatidylinositol-4,5-bisphosphate 3-kinase catalytic subunit alpha/beta/delta [K00922; EC 2.7.1.153]
  138827160: phosphatidylinositol-4,5-bisphosphate 3-kinase catalytic subunit alpha/beta/delta [K00922; EC 2.7.1.153]
  Pik3cd (138838149): phosphatidylinositol-4,5-bisphosphate 3-kinase catalytic subunit alpha/beta/delta [K00922; EC 2.7.1.153]
  Pld1 (138806484): phospholipase D1/2 [K01115; EC 3.1.4.4]
  Pld2 (138813290): phospholipase D1/2 [K01115; EC 3.1.4.4]
  Cdk4 (138803510): cyclin-dependent kinase 4 [K02089; EC 2.7.11.22]
  Cdk6 (138809680): cyclin-dependent kinase 6 [K02091; EC 2.7.11.22]
  Bax (138812814): (RefSeq) apoptosis regulator BAX [K02159]
  Nfkb1 (138826947): nuclear factor NF-kappa-B p105 subunit [K02580]
  Pik3r3 (138803392): phosphoinositide-3-kinase regulatory subunit alpha/beta/delta [K02649]
  Pik3r2 (138817677): phosphoinositide-3-kinase regulatory subunit alpha/beta/delta [K02649]
  Pik3r1 (138832963): phosphoinositide-3-kinase regulatory subunit alpha/beta/delta [K02649]
  138833017: DNA polymerase kappa-like isoform X1 [K03511; EC 2.7.7.7]
  138834385: DNA polymerase kappa-like isoform X1 [K03511; EC 2.7.7.7]
  Egf (138826992): (RefSeq) pro-epidermal growth factor [K04357]
  Egfr (138809444): epidermal growth factor receptor [K04361; EC 2.7.10.1]
  Braf (138809860): B-Raf proto-oncogene serine/threonine-protein kinase [K04365; EC 2.7.11.1]
  138824822: RAF proto-oncogene serine/threonine-protein kinase isoform X1 [K04366; EC 2.7.11.1]
  Map2k1 (138808865): mitogen-activated protein kinase kinase 1 [K04368; EC 2.7.12.2]
  Mapk1 (138808266): mitogen-activated protein kinase 1 [K04371; EC 2.7.11.24]
  138841723: mitogen-activated protein kinase 3 [K04371; EC 2.7.11.24]
  Tgfbr2 (138816606): TGF-beta receptor type-2 [K04388; EC 2.7.11.30]
  Rac1 (138834790): Ras-related C3 botulinum toxin substrate 1 [K04392]
  Cdc42 (138838333): cell division control protein 42 [K04393]
  138814823: caspase 9 [K04399; EC 3.4.22.62]
  Casp9 (138838413): caspase 9 [K04399; EC 3.4.22.62]
  138807585: growth arrest and DNA-damage-inducible protein [K04402]
  138813927: growth arrest and DNA-damage-inducible protein [K04402]
  Gadd45a (138829456): growth arrest and DNA-damage-inducible protein [K04402]
  Gadd45g (138834585): growth arrest and DNA-damage-inducible protein [K04402]
  Mapk9 (138807956): mitogen-activated protein kinase 8/9/10 (c-Jun N-terminal kinase) [K04440; EC 2.7.11.24]
  Mapk10 (138820600): mitogen-activated protein kinase 8/9/10 (c-Jun N-terminal kinase) [K04440; EC 2.7.11.24]
  Mapk8 (138825964): mitogen-activated protein kinase 8/9/10 (c-Jun N-terminal kinase) [K04440; EC 2.7.11.24]
  Tp53 (138813222): (RefSeq) cellular tumor antigen p53 [K04451]
  138811222: RAC-beta serine/threonine-protein kinase [K04456; EC 2.7.11.1]
  Akt3 (138841229): RAC-gamma serine/threonine-protein kinase isoform X1 [K04456; EC 2.7.11.1]
  Chuk (138809011): inhibitor of nuclear factor kappa-B kinase subunit alpha [K04467; EC 2.7.11.10]
  Rad51 (138816216): (RefSeq) DNA repair protein RAD51 homolog 1 [K04482]
  Smad2 (138832007): mothers against decapentaplegic homolog 2 [K04500]
  Smad4 (138831988): mothers against decapentaplegic homolog 4 [K04501]
  Ccnd1 (138818680): G1/S-specific cyclin-D1 [K04503]
  Bcl2l1 (138816860): (RefSeq) bcl-2-like protein 1 [K04570]
  Tgfbr1 (138819231): TGF-beta receptor type-1 [K04674; EC 2.7.11.30]
  138818718: ribosomal protein S6 kinase beta [K04688; EC 2.7.11.1]
  138824368: ribosomal protein S6 kinase beta [K04688; EC 2.7.11.1]
  Rps6kb1 (138830609): ribosomal protein S6 kinase beta [K04688; EC 2.7.11.1]
  Stat3 (138830990): signal transducer and activator of transcription 3 [K04692]
  138818806: transcription factor p65 isoform X1 [K04735]
  Erbb2 (138831056): receptor tyrosine-protein kinase erbB-2 [K05083; EC 2.7.10.1]
  Vegfa (138828031): (RefSeq) vascular endothelial growth factor A, long form isoform X1 [K05448]
  Arhgef6 (138840034): Rho guanine nucleotide exchange factor 6 [K05729]
  Rb1 (138814204): retinoblastoma-associated protein [K06618]
  E2f3 (138828406): transcription factor E2F3 [K06620]
  138817585: cyclin-dependent kinase inhibitor 2A [K06621]
  Cdkn1a (138828122): cyclin-dependent kinase inhibitor 1A [K06625]
  Mtor (138838169): serine/threonine-protein kinase mTOR [K07203; EC 2.7.11.1]
  Ikbkb (138823137): inhibitor of nuclear factor kappa-B kinase subunit beta [K07209; EC 2.7.11.10]
  Ikbkg (138839958): inhibitor of nuclear factor kappa-B kinase subunit gamma [K07210]
  Kras (138820008): GTPase KRas [K07827]
  Rala (138810985): Ras-related protein Ral-A [K07834]
  Ralb (138826639): Ras-related protein Ral-B [K07835]
  Rac2 (138811710): Ras-related C3 botulinum toxin substrate 2 [K07860]
  Rac3 (138833207): Ras-related C3 botulinum toxin substrate 3 [K07861]
  Ralgds (138822249): ral guanine nucleotide dissociation stimulator isoform X1 [K08732]
  138831822: ral guanine nucleotide dissociation stimulator-like [K08732]
  Ralbp1 (138832153): RalA-binding protein 1 [K08773]
  Tgfa (138804594): (RefSeq) protransforming growth factor alpha [K08774]
  Brca2 (138814115): (RefSeq) breast cancer type 2 susceptibility protein isoform X1 [K08775]
  Araf (138840378): A-Raf proto-oncogene serine/threonine-protein kinase [K08845; EC 2.7.11.1]
  E2f2 (138838313): transcription factor E2F2 [K09389]
  Ddb2 (138833922): (RefSeq) DNA damage-binding protein 2 isoform X1 [K10140]
  Stat1 (138809208): signal transducer and activator of transcription 1 [K11220]
  138811181: transforming growth factor beta-1 proprotein isoform X1 [K13375]
  138812781: transforming growth factor beta-1 proprotein isoform X1 [K13375]
  Tgfb2 (138841041): (RefSeq) transforming growth factor beta-2 proprotein isoform X1 [K13376]
  Tgfb3 (138832120): (RefSeq) transforming growth factor beta-3 proprotein isoform X1 [K13377]
  Bak1 (138828159): (RefSeq) bcl-2 homologous antagonist/killer [K14021]
  E2f1 (138817322): transcription factor E2F1 [K17454]
  Smad3 (138808860): mothers against decapentaplegic homolog 3 [K23605]
